Protein glycosylation in Fusarium pseudocircinatum

Class: Protein modification. Proteins placed by automatic annotation (unreviewed entries).

Member: UDP-N-acetylglucosamine--dolichyl-phosphate N-acetylglucosaminephosphotransferase (EC 2.7.8.15). Genes: FPCIR_741 (A0A8H5PYC9)
  a di-trans,poly-cis-dolichyl phosphate + UDP-N-acetyl-alpha-D-glucosamine = an N-acetyl-alpha-D-glucosaminyl-diphospho-di-trans,poly-cis-dolichol + UMP [RHEA:13289]
Member: dolichyldiphosphatase (EC 3.6.1.43). Genes: FPCIR_1683 (A0A8H5PUD3)
  a di-trans,poly-cis-dolichyl diphosphate + H2O = a di-trans,poly-cis-dolichyl phosphate + phosphate + H(+) [RHEA:14385]
Member: dolichyl-phosphate-mannose--protein mannosyltransferase (EC 2.4.1.109). Genes: FPCIR_5020 (A0A8H5UQT4)
  a di-trans,poly-cis-dolichyl beta-D-mannosyl phosphate + L-seryl-[protein] = 3-O-(alpha-D-mannosyl)-L-seryl-[protein] + a di-trans,poly-cis-dolichyl phosphate + H(+) [RHEA:17377]
  a di-trans,poly-cis-dolichyl beta-D-mannosyl phosphate + L-threonyl-[protein] = 3-O-(alpha-D-mannosyl)-L-threonyl-[protein] + a di-trans,poly-cis-dolichyl phosphate + H(+) [RHEA:53396]
Member: dolichyl-phosphate beta-D-mannosyltransferase (EC 2.4.1.83). Genes: FPCIR_8408 (A0A8H5P3Q3)
  a di-trans,poly-cis-dolichyl phosphate + GDP-alpha-D-mannose = a di-trans,poly-cis-dolichyl beta-D-mannosyl phosphate + GDP [RHEA:21184]
Member: dolichyl-diphosphooligosaccharide--protein glycotransferase (EC 2.4.99.18). Genes: FPCIR_3704 (A0A8H5PIR4)
  a di-trans,poly-cis-dolichyl diphosphooligosaccharide + L-asparaginyl-[protein] = N(4)-(oligosaccharide-(1->4)-N-acetyl-beta-D-glucosaminyl-(1->4)-N-acetyl-beta-D-glucosaminyl)-L-asparaginyl-[protein] + a di-trans,poly-cis-dolichyl diphosphate + H(+) [RHEA:22980]
Member: GDP-Man:Man2GlcNAc2-PP-dolichol alpha-1,6-mannosyltransferase (EC 2.4.1.257); GDP-Man:Man1GlcNAc2-PP-dolichol alpha-1,3-mannosyltransferase (EC 2.4.1.132). Genes: FPCIR_2032 (A0A8H5PS49)
  an alpha-D-Man-(1->3)-beta-D-Man-(1->4)-beta-D-GlcNAc-(1->4)-alpha-D-GlcNAc-diphospho-di-trans,poly-cis-dolichol + GDP-alpha-D-mannose = an alpha-D-Man-(1->3)-[alpha-D-Man-(1->6)]-beta-D-Man-(1->4)-beta-D-GlcNAc-(1->4)-alpha-D-GlcNAc-diphospho-di-trans,poly-cis-dolichol + GDP + H(+) [RHEA:29519]
  a beta-D-Man-(1->4)-beta-D-GlcNAc-(1->4)-alpha-D-GlcNAc-diphospho-di-trans,poly-cis-dolichol + GDP-alpha-D-mannose = an alpha-D-Man-(1->3)-beta-D-Man-(1->4)-beta-D-GlcNAc-(1->4)-alpha-D-GlcNAc-diphospho-di-trans,poly-cis-dolichol + GDP + H(+) [RHEA:29515]
Member: GDP-Man:Man3GlcNAc2-PP-dolichol alpha-1,2-mannosyltransferase (EC 2.4.1.131). Genes: FPCIR_6875 (A0A8H5LEG8)
  an alpha-D-Man-(1->3)-[alpha-D-Man-(1->6)]-beta-D-Man-(1->4)-beta-D-GlcNAc-(1->4)-alpha-D-GlcNAc-diphospho-di-trans,poly-cis-dolichol + 2 GDP-alpha-D-mannose = an alpha-D-Man-(1->2)-alpha-D-Man-(1->2)-alpha-D-Man-(1->3)-[alpha-D-Man-(1->6)]-beta-D-Man-(1->4)-beta-D-GlcNAc-(1->4)-alpha-D-GlcNAc-diphospho-di-trans,poly-cis-dolichol + 2 GDP + 2 H(+) [RHEA:29523]
Member: dolichyl-P-Man:Man5GlcNAc2-PP-dolichol alpha-1,3-mannosyltransferase (EC 2.4.1.258). Genes: FPCIR_14319 (A0A8H5KFB1), FPCIR_8891 (A0A8H5L2B7)
  an alpha-D-Man-(1->2)-alpha-D-Man-(1->2)-alpha-D-Man-(1->3)-[alpha-D-Man-(1->6)]-beta-D-Man-(1->4)-beta-D-GlcNAc-(1->4)-alpha-D-GlcNAc-diphospho-di-trans,poly-cis-dolichol + a di-trans,poly-cis-dolichyl beta-D-mannosyl phosphate = an alpha-D-Man-(1->2)-alpha-D-Man-(1->2)-alpha-D-Man-(1->3)-[alpha-D-Man-(1->3)-alpha-D-Man-(1->6)]-beta-D-Man-(1->4)-beta-D-GlcNAc-(1->4)-alpha-D-GlcNAc-diphospho-di-trans,poly-cis-dolichol + a di-trans,poly-cis-dolichyl phosphate + H(+) [RHEA:29527]
Member: dolichyl-P-Man:Man7GlcNAc2-PP-dolichol alpha-1,6-mannosyltransferase (EC 2.4.1.260). Genes: FPCIR_13842 (A0A8H5KH79)
  an alpha-D-Man-(1->2)-alpha-D-Man-(1->2)-alpha-D-Man-(1->3)-[alpha-D-Man-(1->2)-alpha-D-Man-(1->3)-alpha-D-Man-(1->6)]-beta-D-Man-(1->4)-beta-D-GlcNAc-(1->4)-alpha-D-GlcNAc-diphospho-di-trans,poly-cis-dolichol + a di-trans,poly-cis-dolichyl beta-D-mannosyl phosphate = an alpha-D-Man-(1->2)-alpha-D-Man-(1->2)-alpha-D-Man-(1->3)-[alpha-D-Man-(1->2)-alpha-D-Man-(1->3)-[alpha-D-Man-(1->6)]-alpha-D-Man-(1->6)]-beta-D-Man-(1->4)-beta-D-GlcNAc-(1->4)-alpha-D-GlcNAc-diphospho-di-trans,poly-cis-dolichol + a di-trans,poly-cis-dolichyl phosphate + H(+) [RHEA:29535]
Member: dolichyl-P-Glc:Glc2Man9GlcNAc2-PP-dolichol alpha-1,2-glucosyltransferase (EC 2.4.1.256). Genes: FPCIR_10657 (A0A8H5KW20)
  an alpha-D-Glc-(1->3)-alpha-D-Glc-(1->3)-alpha-D-Man-(1->2)-alpha-D-Man-(1->2)-alpha-D-Man-(1->3)-[alpha-D-Man-(1->2)-alpha-D-Man-(1->3)-[alpha-D-Man-(1->2)-alpha-D-Man-(1->6)]-alpha-D-Man-(1->6)]-beta-D-Man-(1->4)-beta-D-GlcNAc-(1->4)-alpha-D-GlcNAc-diphospho-di-trans,poly-cis-dolichol + a di-trans,poly-cis-dolichyl beta-D-glucosyl phosphate = a alpha-D-Glc-(1->2)-alpha-D-Glc-(1->3)-alpha-D-Glc-(1->3)-alpha-D-Man-(1->2)-alpha-D-Man-(1->2)-alpha-D-Man-(1->3)-[alpha-D-Man-(1->2)-alpha-D-Man-(1->3)-[alpha-D-Man-(1->2)-alpha-D-Man-(1->6)]-alpha-D-Man-(1->6)]-beta-D-Man-(1->4)-beta-D-GlcNAc-(1->4)-alpha-D-GlcNAc-diphospho-di-trans,poly-cis-dolichol + a di-trans,poly-cis-dolichyl phosphate + H(+) [RHEA:29543]
Member: dolichyl-P-Glc:Glc1Man9GlcNAc2-PP-dolichol alpha-1,3-glucosyltransferase (EC 2.4.1.265). Genes: FPCIR_6532 (A0A8H5LEJ3)
  an alpha-D-Glc-(1->3)-alpha-D-Man-(1->2)-alpha-D-Man-(1->2)-alpha-D-Man-(1->3)-[alpha-D-Man-(1->2)-alpha-D-Man-(1->3)-[alpha-D-Man-(1->2)-alpha-D-Man-(1->6)]-alpha-D-Man-(1->6)]-beta-D-Man-(1->4)-beta-D-GlcNAc-(1->4)-alpha-D-GlcNAc-diphospho-di-trans,poly-cis-dolichol + a di-trans,poly-cis-dolichyl beta-D-glucosyl phosphate = an alpha-D-Glc-(1->3)-alpha-D-Glc-(1->3)-alpha-D-Man-(1->2)-alpha-D-Man-(1->2)-alpha-D-Man-(1->3)-[alpha-D-Man-(1->2)-alpha-D-Man-(1->3)-[alpha-D-Man-(1->2)-alpha-D-Man-(1->6)]-alpha-D-Man-(1->6)]-beta-D-Man-(1->4)-beta-D-GlcNAc-(1->4)-alpha-D-GlcNAc-diphospho-di-trans,poly-cis-dolichol + a di-trans,poly-cis-dolichyl phosphate + H(+) [RHEA:31307]
Member: ditrans,polycis-polyprenyl diphosphate synthase [(2E,6E)-farnesyl diphosphate specific] (EC 2.5.1.87). Genes: FPCIR_10192 (A0A8H5NW07)
  n isopentenyl diphosphate + (2E,6E)-farnesyl diphosphate = a di-trans,poly-cis-polyprenyl diphosphate + n diphosphate [RHEA:53008]
Member: dolichyl-phosphate-mannose--protein mannosyltransferase (EC 2.4.1.109). Genes: FPCIR_14197 (A0A8H5NQS0), FPCIR_3013 (A0A8H5PK53)
  a di-trans,poly-cis-dolichyl beta-D-mannosyl phosphate + L-threonyl-[protein] = 3-O-(alpha-D-mannosyl)-L-threonyl-[protein] + a di-trans,poly-cis-dolichyl phosphate + H(+) [RHEA:53396]
  a di-trans,poly-cis-dolichyl beta-D-mannosyl phosphate + L-seryl-[protein] = 3-O-(alpha-D-mannosyl)-L-seryl-[protein] + a di-trans,poly-cis-dolichyl phosphate + H(+) [RHEA:17377]
Member: mannosyl-oligosaccharide 1,2-alpha-mannosidase (EC 3.2.1.113). Genes: FPCIR_13651 (A0A8H5NRI7)
  N(4)-(alpha-D-Man-(1->2)-alpha-D-Man-(1->2)-alpha-D-Man-(1->3)-[alpha-D-Man-(1->2)-alpha-D-Man-(1->3)-[alpha-D-Man-(1->2)-alpha-D-Man-(1->6)]-alpha-D-Man-(1->6)]-beta-D-Man-(1->4)-beta-D-GlcNAc-(1->4)-beta-D-GlcNAc)-L-asparaginyl-[protein] (N-glucan mannose isomer 9A1,2,3B1,2,3) + 4 H2O = N(4)-(alpha-D-Man-(1->3)-[alpha-D-Man-(1->3)-[alpha-D-Man-(1->6)]-alpha-D-Man-(1->6)]-beta-D-Man-(1->4)-beta-D-GlcNAc-(1->4)-beta-D-GlcNAc)-L-asparaginyl-[protein] (N-glucan mannose isomer 5A1,2) + 4 beta-D-mannose [RHEA:56008]
  N(4)-(alpha-D-Man-(1->2)-alpha-D-Man-(1->2)-alpha-D-Man-(1->3)-[alpha-D-Man-(1->3)-[alpha-D-Man-(1->2)-alpha-D-Man-(1->6)]-alpha-D-Man-(1->6)]-beta-D-Man-(1->4)-beta-D-GlcNAc-(1->4)-beta-D-GlcNAc)-L-asparaginyl-[protein] (N-glucan mannose isomer 8A1,2,3B1,3) + 3 H2O = N(4)-(alpha-D-Man-(1->3)-[alpha-D-Man-(1->3)-[alpha-D-Man-(1->6)]-alpha-D-Man-(1->6)]-beta-D-Man-(1->4)-beta-D-GlcNAc-(1->4)-beta-D-GlcNAc)-L-asparaginyl-[protein] (N-glucan mannose isomer 5A1,2) + 3 beta-D-mannose [RHEA:56028]
Member: mannosyl-oligosaccharide 1,2-alpha-mannosidase (EC 3.2.1.113). Genes: FPCIR_5171 (A0A8H5PBI7), FPCIR_3416 (A0A8H5PJ79), FPCIR_3477 (A0A8H5USM8)
  N(4)-(alpha-D-Man-(1->2)-alpha-D-Man-(1->2)-alpha-D-Man-(1->3)-[alpha-D-Man-(1->3)-[alpha-D-Man-(1->2)-alpha-D-Man-(1->6)]-alpha-D-Man-(1->6)]-beta-D-Man-(1->4)-beta-D-GlcNAc-(1->4)-beta-D-GlcNAc)-L-asparaginyl-[protein] (N-glucan mannose isomer 8A1,2,3B1,3) + 3 H2O = N(4)-(alpha-D-Man-(1->3)-[alpha-D-Man-(1->3)-[alpha-D-Man-(1->6)]-alpha-D-Man-(1->6)]-beta-D-Man-(1->4)-beta-D-GlcNAc-(1->4)-beta-D-GlcNAc)-L-asparaginyl-[protein] (N-glucan mannose isomer 5A1,2) + 3 beta-D-mannose [RHEA:56028]
  N(4)-(alpha-D-Man-(1->2)-alpha-D-Man-(1->2)-alpha-D-Man-(1->3)-[alpha-D-Man-(1->2)-alpha-D-Man-(1->3)-[alpha-D-Man-(1->2)-alpha-D-Man-(1->6)]-alpha-D-Man-(1->6)]-beta-D-Man-(1->4)-beta-D-GlcNAc-(1->4)-beta-D-GlcNAc)-L-asparaginyl-[protein] (N-glucan mannose isomer 9A1,2,3B1,2,3) + 4 H2O = N(4)-(alpha-D-Man-(1->3)-[alpha-D-Man-(1->3)-[alpha-D-Man-(1->6)]-alpha-D-Man-(1->6)]-beta-D-Man-(1->4)-beta-D-GlcNAc-(1->4)-beta-D-GlcNAc)-L-asparaginyl-[protein] (N-glucan mannose isomer 5A1,2) + 4 beta-D-mannose [RHEA:56008]
Member: polyprenal reductase (EC 1.3.1.94). Genes: FPCIR_12673 (A0A8H5KQT8)
  a di-trans,poly-cis-dolichal + NADP(+) = a di-trans,poly-cis-polyprenal + NADPH + H(+) [RHEA:80727]
Other members. Genes: FPCIR_12869 (A0A8H5KMG0), FPCIR_12269 (A0A8H5KMM5), FPCIR_12190 (A0A8H5KN25), FPCIR_11204 (A0A8H5KRL6), FPCIR_10032 (A0A8H5KZI1), FPCIR_9377 (A0A8H5L261), FPCIR_8941 (A0A8H5L2R5), FPCIR_7921 (A0A8H5L6W9), FPCIR_7768 (A0A8H5L8R0), FPCIR_11302 (A0A8H5NX99), FPCIR_7107 (A0A8H5P537), FPCIR_5431 (A0A8H5PAI6), FPCIR_1350 (A0A8H5PUL6), FPCIR_4451 (A0A8H5URF2), FPCIR_4015 (A0A8H5UT41), FPCIR_1514 (A0A8H5UXM3)
